A KEGG organism pathway
Organism: Pleurocapsa sp. PCC 7327 (Prokaryotes > Bacteria > Cyanobacteriota > Pleurocapsa)
The steps and any description are KEGG's general ones. This genome's genes are matched to them by orthology.

Reaction sequence 1 (genes listed for only part of it)
1. Tetrahydrofolate <=> 5,10-Methylenetetrahydrofolate. 5,10-Methylenetetrahydrofolate + Glycine + H2O <=> Tetrahydrofolate + L-Serine (R00945, EC 2.1.2.1). Catalysed by glycine hydroxymethyltransferase: Ple7327_2613.
2. 5,10-Methylenetetrahydrofolate <=> 5,10-Methenyltetrahydrofolate. 5,10-Methylenetetrahydrofolate + NADP+ <=> 5,10-Methenyltetrahydrofolate + NADPH (R01220, EC 1.5.1.5). Catalysed by methylenetetrahydrofolate dehydrogenase (NADP+) / methenyltetrahydrofolate cyclohydrolase: Ple7327_2142.
3. 5,10-Methenyltetrahydrofolate <=> 10-Formyltetrahydrofolate. 5,10-Methenyltetrahydrofolate + H2O <=> 10-Formyltetrahydrofolate + H+ (R01655, EC 3.5.4.9). Catalysed by methylenetetrahydrofolate dehydrogenase (NADP+) / methenyltetrahydrofolate cyclohydrolase: Ple7327_2142.
4. 10-Formyltetrahydrofolate <=> Tetrahydrofolate. Reaction R00943. No gene is listed for this step.

Further reactions
5-Methyltetrahydrofolate <=> Tetrahydrofolate. 5-Methyltetrahydrofolate + L-Homocysteine <=> Tetrahydrofolate + L-Methionine (R00946, EC 2.1.1.13). Catalysed by 5-methyltetrahydrofolate--homocysteine methyltransferase: Ple7327_0279.
Tetrahydrofolate <=> 5,10-Methylenetetrahydrofolate. [Protein]-S8-aminomethyldihydrolipoyllysine + Tetrahydrofolate <=> Dihydrolipoylprotein + 5,10-Methylenetetrahydrofolate + Ammonia (R04125, EC 2.1.2.10). Catalysed by glycine cleavage system T protein (aminomethyltransferase): Ple7327_0686.
5,10-Methylenetetrahydrofolate <=> Dihydrofolate. dUMP + 5,10-Methylenetetrahydrofolate <=> Dihydrofolate + dTMP (R02101, EC 2.1.1.45). Catalysed by thymidylate synthase: Ple7327_1219.
5,10-Methylenetetrahydrofolate => 5-Methyltetrahydrofolate. 5-Methyltetrahydrofolate + NAD+ <=> 5,10-Methylenetetrahydrofolate + NADH + H+ (R07168, EC 1.5.1.54). Catalysed by methylenetetrahydrofolate reductase (NADH): Ple7327_1374, Ple7327_2019.
5,10-Methenyltetrahydrofolate => Folinic acid. Folinic acid <=> 5,10-Methenyltetrahydrofolate + H2O (R02300, EC 2.1.2.10). Catalysed by glycine cleavage system T protein (aminomethyltransferase): Ple7327_0686.
Folinic acid => 5,10-Methenyltetrahydrofolate. ATP + Folinic acid + H+ <=> ADP + Orthophosphate + 5,10-Methenyltetrahydrofolate (R02301, EC 6.3.3.2). Catalysed by 5-formyltetrahydrofolate cyclo-ligase: Ple7327_2942.
5,10-Methenyltetrahydrofolate => Tetrahydrofolate. 5'-Phosphoribosylglycinamide + 5,10-Methenyltetrahydrofolate + H2O <=> 5'-Phosphoribosyl-N-formylglycinamide + Tetrahydrofolate (R04326, EC 2.1.2.2). Catalysed by phosphoribosylglycinamide formyltransferase 1: Ple7327_3923.
10-Formyltetrahydrofolate => Tetrahydrofolate. L-Methionyl-tRNA + 10-Formyltetrahydrofolate <=> Tetrahydrofolate + N-Formylmethionyl-tRNA (R03940, EC 2.1.2.9). Catalysed by methionyl-tRNA formyltransferase: Ple7327_1709.
10-Formyltetrahydrofolate <=> Tetrahydrofolate. 10-Formyltetrahydrofolate + 5'-Phosphoribosylglycinamide <=> Tetrahydrofolate + 5'-Phosphoribosyl-N-formylglycinamide (R04325, EC 2.1.2.2). Catalysed by phosphoribosylglycinamide formyltransferase 1: Ple7327_3923.
10-Formyltetrahydrofolate <=> Tetrahydrofolate. 10-Formyltetrahydrofolate + 1-(5'-Phosphoribosyl)-5-amino-4-imidazolecarboxamide <=> Tetrahydrofolate + 1-(5'-Phosphoribosyl)-5-formamido-4-imidazolecarboxamide (R04560, EC 2.1.2.3). Catalysed by phosphoribosylaminoimidazolecarboxamide formyltransferase / IMP cyclohydrolase: Ple7327_0781.

Name of this pathway: One carbon pool by folate - Pleurocapsa sp. PCC 7327
KEGG pathway plp00670
Class: Metabolism > Metabolism of cofactors and vitamins

Modules complete in this genome
Glycine cleavage system (M00621)
